L-proline biosynthesis in Paraclostridium benzoelyticum

Class: Amino-acid biosynthesis. Proteins placed by automatic annotation (unreviewed entries).

Sub-pathway: L-proline from L-glutamate 5-semialdehyde
Step 1 of 1: pyrroline-5-carboxylate reductase (EC 1.5.1.2). Genes: proC (VN21_15555, A0A0M3DC00), proC (VN21_02790, A0A0M3DIW8)
  L-proline + NAD(+) = (S)-1-pyrroline-5-carboxylate + NADH + 2 H(+) [RHEA:14105]
  L-proline + NADP(+) = (S)-1-pyrroline-5-carboxylate + NADPH + 2 H(+) [RHEA:14109]
